A KEGG organism pathway
Organism: Brochothrix campestris (Prokaryotes > Bacteria > Bacilli > Brochothrix)
The steps and any description are KEGG's general ones. This genome's genes are matched to them by orthology.
Only part of this genome's gene assignments is listed here.

Genes
- atpE (ACJYYY_00970): F-type H+-transporting ATPase subunit c [K02110]
- atpA (ACJYYY_00985): F-type H+/Na+-transporting ATPase subunit alpha [K02111; EC 7.1.2.2, 7.2.2.1]
- atpD (ACJYYY_00995): F-type H+/Na+-transporting ATPase subunit beta [K02112; EC 7.1.2.2, 7.2.2.1]
- qoxC (ACJYYY_00045): cytochrome aa3-600 menaquinol oxidase subunit III [K02828; EC 7.1.1.5]

Name of this pathway: Oxidative phosphorylation - Brochothrix campestris
KEGG pathway bcam00190
Class: Metabolism > Energy metabolism

Modules complete in this genome
- Cytochrome aa3-600 menaquinol oxidase (M00416)
- F-type ATPase, prokaryotes and chloroplasts (M00157)
